A KEGG organism pathway
Organism: Thermococcus indicus (Prokaryotes > Archaea > Methanobacteriota > Thermococcus)
Genes are placed on KEGG's reference pathway by orthology. The organism may not use every step.

Reaction sequence 1
Step 1: D-Fructose 6-phosphate <=> D-Mannose 6-phosphate. D-Mannose 6-phosphate <=> D-Fructose 6-phosphate (R00772, EC 5.3.1.8). Catalysed by mannose-1-phosphate guanylyltransferase / mannose-6-phosphate isomerase: FH039_03975.
Step 2: D-Mannose 6-phosphate <=> D-Mannose 1-phosphate (R01818, EC 5.4.2.8). Catalysed by phosphomannomutase / phosphoglucomutase: glmM (FH039_03985).
Step 3: D-Mannose 1-phosphate => GDP-mannose. GTP + D-Mannose 1-phosphate <=> Diphosphate + GDP-mannose (R00885, EC 2.7.7.13). Catalysed by mannose-1-phosphate guanylyltransferase: FH039_04310, FH039_07670; mannose-1-phosphate guanylyltransferase / mannose-6-phosphate isomerase: FH039_03975.

Further reactions
D-Fructose 1,6-bisphosphate => D-Fructose 6-phosphate. D-Fructose 1,6-bisphosphate + H2O <=> D-Fructose 6-phosphate + Orthophosphate (R00762, EC 3.1.3.11). Catalysed by fructose 1,6-bisphosphate aldolase/phosphatase: FH039_11965.
D-Fructose 1,6-bisphosphate <=> D-Glyceraldehyde 3-phosphate. D-Fructose 1,6-bisphosphate <=> Glycerone phosphate + D-Glyceraldehyde 3-phosphate (R01068, EC 4.1.2.13). Catalysed by fructose 1,6-bisphosphate aldolase/phosphatase: FH039_11965; fructose-bisphosphate aldolase, class I: FH039_06560.
D-Glyceraldehyde 3-phosphate <=> Glycerone phosphate (R01015, EC 5.3.1.1). Catalysed by triosephosphate isomerase (TIM): tpiA (FH039_00630).
D-Fructose 1-phosphate <=> Glycerone phosphate + D-Glyceraldehyde (R02568, EC 4.1.2.13). Catalysed by fructose 1,6-bisphosphate aldolase/phosphatase: FH039_11965; fructose-bisphosphate aldolase, class I: FH039_06560.
L-Fuculose 1-phosphate => (S)-Lactaldehyde + Glycerone phosphate. L-Fuculose 1-phosphate <=> Glycerone phosphate + (S)-Lactaldehyde (R02262, EC 4.1.2.17). Catalysed by L-fuculose-phosphate aldolase: FH039_00060.

The pathway described above: Fructose and mannose metabolism - Thermococcus indicus
KEGG pathway tic00051
Class: Metabolism > Carbohydrate metabolism

Modules complete in this genome
GDP-Man biosynthesis, Fru-6P => GDP-Man (M01000)
